A KEGG organism pathway
Organism: Sphingobium sp. TKS (Prokaryotes > Bacteria > Alphaproteobacteria > Sphingobium)
Projected from a reference pathway through KEGG orthologs, so not all of it need apply to this organism.

Reactions
  Delta7-Avenasterol => 5-Dehydroavenasterol. Delta7-Avenasterol + 2 Ferrocytochrome b5 + Oxygen + 2 H+ <=> 5-Dehydroavenasterol + 2 Ferricytochrome b5 + 2 H2O (R07486, EC 1.14.19.20). Catalysed by Delta7-sterol 5-desaturase: K426_17475.
  Episterol => 5-Dehydroepisterol. Episterol + 2 Ferrocytochrome b5 + Oxygen + 2 H+ <=> 5-Dehydroepisterol + 2 Ferricytochrome b5 + 2 H2O (R07491, EC 1.14.19.20). Catalysed by Delta7-sterol 5-desaturase: K426_17475.
  Lathosterol => 7-Dehydrocholesterol. Lathosterol + 2 Ferrocytochrome b5 + Oxygen + 2 H+ <=> 7-Dehydrocholesterol + 2 Ferricytochrome b5 + 2 H2O (R07215, EC 1.14.19.20). Catalysed by Delta7-sterol 5-desaturase: K426_17475.
  Episterol => 5,7,24(28)-Ergostatrienol. Episterol + 2 Ferrocytochrome b5 + Oxygen + 2 H+ <=> 5,7,24(28)-Ergostatrienol + 2 Ferricytochrome b5 + 2 H2O (R07505). Catalysed by Delta7-sterol 5-desaturase: K426_17475.

This pathway is Steroid biosynthesis - Sphingobium sp. TKS.
KEGG pathway spht00100
Class: Metabolism > Lipid metabolism
